Vitamin B1 (thiamin) metabolism

Organism: Danio rerio
Source: Reactome R-DRE-196819; GO: thiamine-containing compound metabolic process (GO:0042723)

Inferred computationally, by protein orthology, from the curated human pathway; names of forms and residue numbers follow that pathway's proteins.

Evidence (PubMed): 3060175

Part of: Metabolism of water-soluble vitamins and cofactors

Steps in order:

1. Thiamin transport across the plasma membrane
Inputs: THMN [extracellular region]
Outputs: THMN [cytosol]
Catalyst: SLC19A2/3 [plasma membrane], thiamine transmembrane transporter activity
Where:
  THMN = thiamine(1+)
  SLC19A2/3 = any of slc19a2, slc19a3a
Evidence (PubMed): 10391223, 10391221, 16790503, 16705148, 10391222, 16371350, 14615284
Followed by: step 2

2. Thiamin is pyrophosphorylated
Inputs: THMN + ATP
Outputs: AMP + TPP
Takes place in: cytosol
Catalyst: 2xTPK1:Mg2+, thiamine diphosphokinase activity (EC 2.7.6.2)
Where:
  TPP = thiamine(1+) diphosphate(3-)
  2xTPK1:Mg2+ = complex of Mg2+, 2 TPK1
Evidence (PubMed): 11435118, 11342111, 11342117
Followed by: step 4

3. THTPA:Mg2+ hydrolyzes ThTP to TDP
Inputs: ThTP + H2O
Outputs: Pi + TPP
Takes place in: cytosol
Catalyst: THTPA:Mg2+, thiamine triphosphate phosphatase activity (EC 3.6.1.28)
Where:
  ThTP = thiamine(1+) triphosphate
  THTPA:Mg2+ = complex of si:dkey-191c17.2, Mg2+
Evidence (PubMed): 11827967
Followed by: step 4

4. SLC25A19 transports ThDP from cytosol to mitochondrial matrix
Inputs: TPP [cytosol]
Outputs: TPP [mitochondrial matrix]
Catalyst: slc25a19 [mitochondrial inner membrane], thiamine pyrophosphate transmembrane transporter activity
Evidence (PubMed): 20583149, 18280798

Genes (5): si:dkey-191c17.2, slc19a2, slc19a3a, slc25a19, tpk1